S-adenosylmethioninamine biosynthesis in Lentzea aerocolonigenes

Class: Amine and polyamine biosynthesis. Proteins placed by automatic annotation (unreviewed entries).

Sub-pathway: S-adenosylmethioninamine from S-adenosyl-L-methionine
Step 1 of 1: adenosylmethionine decarboxylase (EC 4.1.1.50). Genes: speH (UK23_27080, A0A0F0GNW5)
  S-adenosyl-L-methionine + H(+) = S-adenosyl 3-(methylsulfanyl)propylamine + CO2 [RHEA:15981]
